A KEGG organism pathway
Organism: Photinus pyralis (common eastern firefly) (Eukaryotes > Animals > Insects > Coleoptera)
The steps and any description are KEGG's general ones. This genome's genes are matched to them by orthology.

[Genes]
116176953: dihydrofolate reductase [K00287; EC 1.5.1.3]
116167918: thymidylate synthase [K00560; EC 2.1.1.45]
116178471: glycine hydroxymethyltransferase [K00600; EC 2.1.2.1]
116178472: glycine hydroxymethyltransferase [K00600; EC 2.1.2.1]
116182679: glycine hydroxymethyltransferase [K00600; EC 2.1.2.1]
116182812: folylpolyglutamate synthase, mitochondrial-like [K01930; EC 6.3.2.17]
116177850: 5-formyltetrahydrofolate cyclo-ligase [K01934; EC 6.3.3.2]
116162930: probable multidrug resistance-associated protein lethal(2)03659 isoform X1 [K05673]
116170309: probable multidrug resistance-associated protein lethal(2)03659 isoform X1 [K05673]
116170423: probable multidrug resistance-associated protein lethal(2)03659 [K05673]
116170440: probable multidrug resistance-associated protein lethal(2)03659 [K05673]
116170516: probable multidrug resistance-associated protein lethal(2)03659 isoform X1 [K05673]
116170773: probable multidrug resistance-associated protein lethal(2)03659 [K05673]
116171503: multidrug resistance-associated protein 4-like [K05673]
116171591: probable multidrug resistance-associated protein lethal(2)03659 isoform X1 [K05673]
116172167: probable multidrug resistance-associated protein lethal(2)03659 isoform X1 [K05673]
116172359: probable multidrug resistance-associated protein lethal(2)03659 [K05673]
116172835: probable multidrug resistance-associated protein lethal(2)03659 isoform X1 [K05673]
116181297: probable multidrug resistance-associated protein lethal(2)03659 isoform X1 [K05673]
E23 (116178652): ATP-binding cassette, subfamily G (WHITE), member 2 [K05681]
116160617: proton-coupled folate transporter-like [K14613]
116160620: proton-coupled folate transporter-like [K14613]

Name of this pathway: Folate transport and metabolism - Photinus pyralis (common eastern firefly)
KEGG pathway ppyr04981
Class: Organismal Systems > Digestive system
